EMBL GEMs Streptococcus marimammalium DSM 18627: Reactions with no subsystem
Organism: Streptococcus marimammalium DSM 18627
9 reactions and 5 genes.

1. Glutathione peroxidase (GTHPe_1)
   Oxidized glutathione + 2 H2O ⇌ 2 Reduced glutathione + Hydrogen peroxide  (extracellular space)
   Genes: WP_018369404.1

2. 3 hydroxyacyl CoA dehydrogenase  acetoacetyl CoA (HACD1_2)
   Acetoacetyl-CoA + H+ + NADH ⇌ NAD+ + S 3 Hydroxybutyryl CoA  (cytosol)

3. 3 hydroxyacyl CoA dehydratase  3 hydroxybutanoyl CoA (ECOAH1_2)
   S 3 Hydroxybutyryl CoA ⇌ Crotonoyl-CoA + H2O  (cytosol)

4. Hydroxymethylglutaryl CoA synthase (ir) (HMGCOASi), EC 2.3.3.10
   Acetoacetyl-CoA + Acetyl-CoA + H2O → CoA + H+ + Hydroxymethylglutaryl CoA  (cytosol)
   Genes: WP_026216817.1

5. Hydroxymethylglutaryl CoA reductase (ir) (HMGCOARi), EC 1.1.1.34
   2 H+ + 2 NADPH + Hydroxymethylglutaryl CoA → CoA + 2 NADP+ + R Mevalonate  (cytosol)
   Genes: WP_018370642.1

6. IMP cyclohydrolase (ICH), EC 3.5.4.10
   5-Formamido-1-(5-phospho-D-ribosyl)imidazole-4-carboxamide → H2O + IMP  (cytosol)
   Genes: WP_018370124.1

7. Nicotinate phosphoribosyltransferase (NCTPPRT)
   Nicotinate D-ribonucleotide + Diphosphate ⇌ H+ + Nicotinate + 5-Phospho-alpha-D-ribose 1-diphosphate  (cytosol)
   Genes: WP_018369354.1

8. SCYSSL (SCYSSL_1)
   2 Reduced glutathione + S-Sulfo-L-cysteine ⇌ L-Cysteine + Oxidized glutathione + H+ + Sulfite  (cytosol)

9. Biomass reaction (Growth)
   0.000215957 10-Formyltetrahydrofolate + 0.497466 L-Alanine + 0.000215957 S-Adenosyl-L-methionine + 0.286451 L-Arginine + 0.233442 L-Asparagine + 0.233442 L-Aspartate + 52.4155 ATP + 0.00504062 Calcium + 0.00504062 Chloride + 0.000557809 CoA + 9.68419e-05 Co2+ + 0.129292 CTP + 0.000686609 Cu2+ + 0.0886878 L-Cysteine + 0.0253397 DATP + 0.0261638 DCTP + 0.0261638 DGTP + 0.0253397 DTTP + 0.000215957 FAD + 0.00650293 Fe2+ + 0.00756142 Fe3+ + 0.254849 L-Glutamine + 0.254849 L-Glutamate + 0.59329 Glycine + 0.208303 GTP + 47.0666 H2O + 0.0917461 L-Histidine + 0.281354 L-Isoleucine + 0.189029 Potassium + 0.436303 L-Leucine + 0.332324 L-Lysine + 0.148832 L-Methionine + 0.00840103 Magnesium + 0.000215957 5,10-Methylenetetrahydrofolate + 0.000669178 Mn2+ + 9.68419e-05 Menaquinol 8 + 0.00177318 NAD+ + 0.000432883 NADP+ + 0.179414 L-Phenylalanine + 0.214074 L-Proline + 0.000215957 Pyridoxal 5'-phosphate + 0.000215957 Riboflavin + 0.208977 L-Serine + 0.004201 Sulfate + 0.000215957 5,6,7,8-Tetrahydrofolate + 0.000215957 Thiamine diphosphate + 0.245675 L-Threonine + 0.0550478 L-Tryptophan + 0.133541 L-Tyrosine + 0.0968419 Undecaprenyl-diphospho-N-acetylmuramoyl-(N-acetylglucosamine)-L-ala-D-glu-meso-2,6-diaminopimeloyl-D-ala-D-ala + 0.139553 UTP + 0.409798 L-Valine + 0.000330231 Zinc → 52.2462 ADP + 52.2462 H+ + 52.242 Phosphate + 0.749462 Diphosphate  (cytosol)

Genes: WP_018369404.1, WP_018370642.1, WP_026216817.1, WP_018370124.1, WP_018369354.1